Sulfur metabolism in Aeromonas bestiarum
Subsystem of Aeromonas_bestiarum_S23_bc23__testmultiplegenomes_RAST_fbamodel_SEED_model (TheMEMOLab/SalmonMicrobialGenomeAtlas_SMGA), a genome-scale metabolic model of Aeromonas bestiarum. It holds 3 reactions and 7 genes.
The model file names no subsystems; reactions are grouped by the subsystem or pathway that their identifiers have in BiGG, VMH, KEGG or MetaCyc, so a group may be only a fragment of its pathway.

1. thiosulfate:cyanide sulfurtranserase, EC 2.8.1.1
   HCN + H2S2O3 <-> H+ + Sulfite + Thiocyanate  (cytosol_0)
   Genes: Aeromonas_bestiarum_S23_bc23__testmultiplegenomes.RAST.CDS.60 or Aeromonas_bestiarum_S23_bc23__testmultiplegenomes.RAST.CDS.3749

2. hydrogen-sulfide:NADP+ oxidoreductase, EC 1.8.1.2, 1.8.2.2
   3 NADPH + 3 H+ + Sulfite -> 3 H2O + 3 NADP + H2S  (cytosol_0)
   Genes: Aeromonas_bestiarum_S23_bc23__testmultiplegenomes.RAST.CDS.160 and Aeromonas_bestiarum_S23_bc23__testmultiplegenomes.RAST.CDS.159

3. adenosine 3 5 bisphosphate sulfite oxidized thioredoxin oxidoreductase 3 phosphoadenosine 5 phosphosulfate forming, EC 1.8.4.8
   3-phosphoadenylylsulfate + trdrd -> Adenosine 3-5-bisphosphate + H+ + Sulfite + trdox  (cytosol_0)
   Genes: Aeromonas_bestiarum_S23_bc23__testmultiplegenomes.RAST.CDS.158 or (Aeromonas_bestiarum_S23_bc23__testmultiplegenomes.RAST.CDS.1910 or Aeromonas_bestiarum_S23_bc23__testmultiplegenomes.RAST.CDS.3740)